A KEGG organism pathway
Organism: Aneurinibacillus thermoaerophilus (Prokaryotes > Bacteria > Bacilli > Aneurinibacillus)
The steps and any description are KEGG's general ones. This genome's genes are matched to them by orthology.

Reaction sequence 1:
Step 1: D-Fructose 6-phosphate <=> D-Mannose 6-phosphate. D-Mannose 6-phosphate <=> D-Fructose 6-phosphate (R00772, EC 5.3.1.8). Catalysed by mannose-6-phosphate isomerase: K3F53_08215.
Step 2: D-Mannose 6-phosphate <=> D-Mannose 1-phosphate (R01818, EC 5.4.2.8). Catalysed by phosphomannomutase / phosphoglucomutase: K3F53_08235.
Step 3: D-Mannose 1-phosphate => GDP-mannose. GTP + D-Mannose 1-phosphate <=> Diphosphate + GDP-mannose (R00885, EC 2.7.7.13). Catalysed by mannose-1-phosphate guanylyltransferase: K3F53_08220; mannose-1-phosphate guanylyltransferase: K3F53_08410.

Further reactions:
GDP-mannose => GDP-4-dehydro-6-deoxy-D-mannose. GDP-mannose <=> GDP-4-dehydro-6-deoxy-D-mannose + H2O (R00888, EC 4.2.1.47). Catalysed by GDPmannose 4,6-dehydratase: gmd (K3F53_08425).
D-Fructose 6-phosphate => D-Fructose 1,6-bisphosphate. ATP + D-Fructose 6-phosphate <=> ADP + D-Fructose 1,6-bisphosphate (R00756, EC 2.7.1.11). Catalysed by 6-phosphofructokinase 1: pfkA (K3F53_05605).
D-Fructose 1,6-bisphosphate => D-Fructose 6-phosphate. D-Fructose 1,6-bisphosphate + H2O <=> D-Fructose 6-phosphate + Orthophosphate (R00762, EC 3.1.3.11). Catalysed by fructose-1,6-bisphosphatase II: glpX (K3F53_17665).
D-Fructose 1,6-bisphosphate <=> D-Glyceraldehyde 3-phosphate. D-Fructose 1,6-bisphosphate <=> Glycerone phosphate + D-Glyceraldehyde 3-phosphate (R01068, EC 4.1.2.13). Catalysed by fructose-bisphosphate aldolase, class II: fba (K3F53_17680).
D-Glyceraldehyde 3-phosphate <=> Glycerone phosphate (R01015, EC 5.3.1.1). Catalysed by triosephosphate isomerase (TIM): tpiA (K3F53_16570).
D-Fructose 1-phosphate <=> Glycerone phosphate + D-Glyceraldehyde (R02568, EC 4.1.2.13). Catalysed by fructose-bisphosphate aldolase, class II: fba.
L-Fuculose 1-phosphate => (S)-Lactaldehyde + Glycerone phosphate. L-Fuculose 1-phosphate <=> Glycerone phosphate + (S)-Lactaldehyde (R02262, EC 4.1.2.17). Catalysed by L-fuculose-phosphate aldolase: K3F53_05315.
D-Allose 6-phosphate <=> D-Allulose 6-phosphate (R09030, EC 5.3.1.6). Catalysed by ribose 5-phosphate isomerase B: rpiB (K3F53_17580).

The pathway described above: Fructose and mannose metabolism - Aneurinibacillus thermoaerophilus
KEGG pathway athe00051
Class: Metabolism > Carbohydrate metabolism

Modules complete in this genome:
GDP-Man biosynthesis, Fru-6P => GDP-Man (M01000)
